Target: Eif2ak1
Organism: Rattus norvegicus (translated from human by orthology)
Evidence: text mining, prediction, high-throughput screens or automatic expansion of pathway diagrams; not curated as such by hand
Identifier: A0A0G2K9K9

Text-mined or predicted regulation:
1. Sp1 (Transcription factor Sp1) induces transcription of Eif2ak1 [ExTRI; PMID 11955629]
2. Transcription factors without a cited paper, each regulates transcription of Eif2ak1: A0A8I5ZMQ8, E2f4, Egr1, Ets1, Foxp1, Gata3, Hnf4a, Spi1, Tfap2c [PAZAR, DoRothEA confidence D]; Foxa1 [ARACNe-GTEx, PAZAR, DoRothEA confidence D]